# RNA biosynthesis > RNA polymerase II-dependent transcription > transcription co-activation > MEDIATOR complex

Organism: Oryza sativa ssp. indica
Source: MapMan bin assignment (PLAZA 5.0)

RNA biosynthesis > RNA polymerase II-dependent transcription > transcription co-activation > MEDIATOR complex > head module (14):
OsR498G0816321400.01, OsR498G0509767600.01, OsR498G0203126600.01, OsR498G0204695900.01, OsR498G0408428400.01, OsR498G0203143300.01, OsR498G1222099300.01, OsR498G0611860600.01, OsR498G0306647100.01, OsR498G0305491100.01, OsR498G0917552600.01, OsR498G0100113600.01, OsR498G0306238300.01, OsR498G1222181100.01

RNA biosynthesis > RNA polymerase II-dependent transcription > transcription co-activation > MEDIATOR complex > middle module (7):
OsR498G0101059400.01, OsR498G0409432600.01, OsR498G0713576300.01, OsR498G0815133000.01, OsR498G0917836200.01, OsR498G0917882200.01, OsR498G1019208200.01

RNA biosynthesis > RNA polymerase II-dependent transcription > transcription co-activation > MEDIATOR complex > tail module (10):
- OsR498G0816627600.01
- OsR498G0713745500.01
- OsR498G1018988100.01
- OsR498G0407501300.01
- OsR498G0100605500.01
- OsR498G0713823200.01
- OsR498G0714966500.01
- OsR498G0204714200.01
- OsR498G0815804700.01
- OsR498G0916917400.01

RNA biosynthesis > RNA polymerase II-dependent transcription > transcription co-activation > MEDIATOR complex > regulatory kinase module (5):
- OsR498G1019145300.01
- OsR498G0714865900.01
- OsR498G1019259600.01
- OsR498G0510950800.01
- OsR498G0917764300.01

RNA biosynthesis > RNA polymerase II-dependent transcription > transcription co-activation > MEDIATOR complex > other components (4):
- OsR498G1120779000.01
- OsR498G0510840800.01
- OsR498G0917046500.01
- OsR498G0714844000.01

Identifier: 15.3.4.4
Parent bin: RNA biosynthesis > RNA polymerase II-dependent transcription > transcription co-activation
Child terms with annotated genes: RNA biosynthesis > RNA polymerase II-dependent transcription > transcription co-activation > MEDIATOR complex > head module (14); RNA biosynthesis > RNA polymerase II-dependent transcription > transcription co-activation > MEDIATOR complex > middle module (7); RNA biosynthesis > RNA polymerase II-dependent transcription > transcription co-activation > MEDIATOR complex > tail module (10); RNA biosynthesis > RNA polymerase II-dependent transcription > transcription co-activation > MEDIATOR complex > regulatory kinase module (5); RNA biosynthesis > RNA polymerase II-dependent transcription > transcription co-activation > MEDIATOR complex > other components (4)
